Phenazine biosynthesis - Spirosoma pollinicola
KEGG pathway spir00405
Organism: Spirosoma pollinicola (Prokaryotes > Bacteria > Bacteroidota > Spirosoma)
Genes are placed on KEGG's reference pathway by orthology. The organism may not use every step.
Class: Metabolism > Biosynthesis of other secondary metabolites

Reactions
- (5S,6S)-6-Amino-5-hydroxycyclohexa-1,3-diene-1-carboxylate <=> (1R,6S)-6-Amino-5-oxocyclohex-2-ene-1-carboxylate (R09707, EC 5.3.3.17). Catalysed by trans-2,3-dihydro-3-hydroxyanthranilate isomerase: CWM47_19815.
- Chorismate => Anthranilate. Chorismate + L-Glutamine <=> Anthranilate + Pyruvate + L-Glutamate (R00986, EC 4.1.3.27). Catalysed by anthranilate synthase component I: CWM47_29680; anthranilate synthase component II: CWM47_29675.
